Hypericibacter-adhaerens (paromita98/RECONSTRUCTION-OF-GENOME-SCALE-METABOLIC-MODEL): adenine and adenosine salvage II
Organism: Hypericibacter adhaerens
6 reactions and 3 genes.

1. Adenosine ribohydrolase (rxn00927_c0), EC 3.2.2.1
   H2O + Adenosine -> Adenine + D-Ribose  (cytosol)
   Genes: NZ_CP042582_1_2246314_2247261
   KEGG R01245; MetaNetX MNXR95459

2. AMP:diphosphate phospho-D-ribosyltransferase (rxn00139_c0), EC 2.4.2.7
   Adenine + PRPP -> PPi + H+ + AMP  (cytosol)
   Genes: NZ_CP042582_1_1459428_1458922
   KEGG R00190; MetaNetX MNXR95482

3. Adenosine ribohydrolase (rxn15162_c0), EC 3.2.2.1
   H2O + Adenosine <-> Adenine + beta-D-Ribofuranose  (cytosol)
   Genes: NZ_CP042582_1_2246314_2247261

4. GMP:diphosphate 5-phospho-alpha-D-ribosyltransferase (rxn00915_c0), EC 2.4.2.7
   PRPP + Guanine -> PPi + H+ + GMP  (cytosol)
   Genes: NZ_CP042582_1_1459428_1458922 or NZ_CP042582_1_596124_595678
   KEGG R01229; MetaNetX MNXR100409

5. 1-(5'-Phosphoribosyl)-5-amino-4-imidazolecarboxamide:pyrophosphate phosphoribosyltransferase (rxn03039_c0), EC 2.4.2.7
   PRPP + 5-Amino-4-imidazolecarboxyamide -> PPi + H+ + AICAR  (cytosol)
   Genes: NZ_CP042582_1_1459428_1458922
   KEGG R04378; MetaNetX MNXR95483

6. adenine phosphoribosyltransferase (rxn12778_c0), EC 2.4.2.7
   PPi + H+ + AICAR <-> PRPP + C04051  (cytosol)
   Genes: NZ_CP042582_1_1459428_1458922
   KEGG R04378; MetaNetX MNXR95483